A KEGG organism pathway
Organism: Kroppenstedtia pulmonis (Prokaryotes > Bacteria > Bacilli > Kroppenstedtia)
The steps and any description are KEGG's general ones. This genome's genes are matched to them by orthology.
Only part of this genome's gene assignments is listed here.

## Reaction sequence 1 (genes listed for only part of it)
(1) 5-Phospho-alpha-D-ribose 1-diphosphate <=> 1-(5-Phospho-D-ribosyl)-ATP. 1-(5-Phospho-D-ribosyl)-ATP + Diphosphate <=> ATP + 5-Phospho-alpha-D-ribose 1-diphosphate (R01071, EC 2.4.2.17). Catalysed by ATP phosphoribosyltransferase regulatory subunit: hisZ (GXN76_01145).
(2) 1-(5-Phospho-D-ribosyl)-ATP => Phosphoribosyl-AMP. Reaction R04035.
(3) Phosphoribosyl-AMP => 5-(5-Phospho-D-ribosylaminoformimino)-1-(5-phosphoribosyl)-imidazole-4-carboxamide. Reaction R04037.
(4) 5-(5-Phospho-D-ribosylaminoformimino)-1-(5-phosphoribosyl)-imidazole-4-carboxamide <=> N-(5'-Phospho-D-1'-ribulosylformimino)-5-amino-1-(5''-phospho-D-ribosyl)-4-imidazolecarboxamide (R04640, EC 5.3.1.16). Catalysed by phosphoribosylformimino-5-aminoimidazole carboxamide ribotide isomerase: hisA (GXN76_01170).
(5) N-(5'-Phospho-D-1'-ribulosylformimino)-5-amino-1-(5''-phospho-D-ribosyl)-4-imidazolecarboxamide => D-erythro-1-(Imidazol-4-yl)glycerol 3-phosphate. N-(5'-Phospho-D-1'-ribulosylformimino)-5-amino-1-(5''-phospho-D-ribosyl)-4-imidazolecarboxamide + L-Glutamine <=> D-erythro-1-(Imidazol-4-yl)glycerol 3-phosphate + 1-(5'-Phosphoribosyl)-5-amino-4-imidazolecarboxamide + L-Glutamate (R04558, EC 4.3.2.10). Catalysed by imidazole glycerol-phosphate synthase subunit HisF: hisF (GXN76_01175); imidazole glycerol-phosphate synthase subunit HisH: hisH (GXN76_01165).
(6) D-erythro-1-(Imidazol-4-yl)glycerol 3-phosphate => 3-(Imidazol-4-yl)-2-oxopropyl phosphate. D-erythro-1-(Imidazol-4-yl)glycerol 3-phosphate <=> 3-(Imidazol-4-yl)-2-oxopropyl phosphate + H2O (R03457, EC 4.2.1.19). Catalysed by imidazoleglycerol-phosphate dehydratase: hisB (GXN76_01160).
(7) 3-(Imidazol-4-yl)-2-oxopropyl phosphate <=> L-Histidinol phosphate. Reaction R03243.
(8) L-Histidinol phosphate => L-Histidinol. Reaction R03013.
(9) L-Histidinol => L-Histidinal. L-Histidinol + NAD+ <=> L-Histidinal + NADH + H+ (R03012, EC 1.1.1.23). Catalysed by histidinol dehydrogenase: hisD (GXN76_01155).
(10) L-Histidinal => L-Histidine. L-Histidinal + H2O + NAD+ <=> L-Histidine + NADH + H+ (R01163, EC 1.1.1.23). Catalysed by histidinol dehydrogenase: hisD.

## Further reactions
  L-Histidine => Urocanate. L-Histidine <=> Urocanate + Ammonia (R01168, EC 4.3.1.3). Catalysed by histidine ammonia-lyase: hutH (GXN76_06725).
  Urocanate => 4-Imidazolone-5-propanoate. 4-Imidazolone-5-propanoate <=> Urocanate + H2O (R02914, EC 4.2.1.49). Catalysed by urocanate hydratase: hutU (GXN76_08985).
  Imidazole-4-acetaldehyde => Imidazole-4-acetate. Imidazole-4-acetaldehyde + NAD+ + H2O <=> Imidazole-4-acetate + NADH + H+ (R04065, EC 1.2.1.3). Catalysed by aldehyde dehydrogenase (NAD+): GXN76_06180.

The pathway described above: Histidine metabolism - Kroppenstedtia pulmonis
KEGG pathway kpul00340
Class: Metabolism > Amino acid metabolism

## Modules complete in this genome
  Histidine degradation, histidine => N-formiminoglutamate => glutamate (M00045)
